Nucleotide metabolism > deoxynucleotides > biosynthesis > ribonucleoside-diphosphate reductase heterodimer
Elaeis guineensis, MapMan bin assignment (PLAZA 5.0)

Identifier: 6.3.1.1
Parent bin: Nucleotide metabolism > deoxynucleotides > biosynthesis
Child terms with annotated genes: Nucleotide metabolism > deoxynucleotides > biosynthesis > ribonucleoside-diphosphate reductase heterodimer > large subunit (3); Nucleotide metabolism > deoxynucleotides > biosynthesis > ribonucleoside-diphosphate reductase heterodimer > small subunit (2)

Nucleotide metabolism > deoxynucleotides > biosynthesis > ribonucleoside-diphosphate reductase heterodimer > large subunit (3):
- p5.00_sc00058_p0011
- p5.00_sc00043_p0065
- p5.00_sc00001_p0779

Nucleotide metabolism > deoxynucleotides > biosynthesis > ribonucleoside-diphosphate reductase heterodimer > small subunit (2):
- p5.00_sc00152_p0006
- p5.00_sc00229_p0011
